Organism: Paracoccus haematequi. Proteins placed by automatic annotation (unreviewed entries).

Sub-pathway: 2-dehydro-3-deoxy-D-gluconate from pectin
Step 4 of 5: 5-dehydro-4-deoxy-D-glucuronate isomerase (EC 5.3.1.17). Genes: kduI (PARHAE_00188, A0A447IHN3)
  5-dehydro-4-deoxy-D-glucuronate = 3-deoxy-D-glycero-2,5-hexodiulosonate [RHEA:23896]

Pathway: pectin degradation (glycan metabolism) in Paracoccus haematequi.
